Fatty acid beta-oxidation in Colletotrichum graminicola M1.001

Class: Lipid metabolism. Proteins placed by automatic annotation (unreviewed entries).

Member: enoyl-CoA hydratase 2 (EC 4.2.1.119); (3R)-hydroxyacyl-CoA dehydrogenase (EC 1.1.1.n12). Genes: GLRG_08297 (E3QQL5)
  a (3R)-3-hydroxyacyl-CoA = a (2E)-enoyl-CoA + H2O [RHEA:26526]
  a (3R)-3-hydroxyacyl-CoA + NAD(+) = a 3-oxoacyl-CoA + NADH + H(+) [RHEA:32711]
Other members. Genes: GLRG_04211 (E3QDX9)
